# Lipid metabolism > sphingolipid metabolism > complex sphingolipid biosynthesis > glycosylinositol phosphorylceramide (GIPC) biosynthesis > inositol phosphorylceramide glucuronosyltransferase (IPUT1)

Organism: Lotus japonicus
Source: MapMan bin assignment (MapMan store resource 543)

Genes assigned to this bin (2):
- lotjagi1g1v0783800
- lotjagi5g1v0210300

Identifier: 5.4.3.3.2
Parent bin: Lipid metabolism > sphingolipid metabolism > complex sphingolipid biosynthesis > glycosylinositol phosphorylceramide (GIPC) biosynthesis
